16bestgem Pylaiella littoralis: triacylglycerol degradation
Organism: Pylaiella littoralis
3 reactions and 28 genes.

1. triglyceride lipase (TRIACYLGLYCEROL-LIPASE-RXN)
   a triacyl-sn-glycerol + H2O -> a 1,2-diacyl-sn-glycerol + a fatty acid + H+  (cytosol)
   Genes: (P_littoralis_Contig174_30_1) or (P_littoralis_Contig4_312_1) or (P_littoralis_Contig491_23_4) or (P_littoralis_Contig328_48_1) or (P_littoralis_Contig358_60_11) or (P_littoralis_Contig35_67_4) or (P_littoralis_Contig174_30_1 and P_littoralis_Contig620_54_2) or (P_littoralis_Contig620_54_2) or (P_littoralis_Contig489_28_2) or (P_littoralis_Contig281_40_1) or (P_littoralis_Contig165_102_1) or (P_littoralis_Contig766_29_3) or (P_littoralis_Contig10_24_1) or (P_littoralis_Contig40_106_3) or (P_littoralis_Contig449_18_1) or (P_littoralis_Contig360_65_1)

2. lipoprotein lipase (RXN-1602)
   a 1,2-diacyl-sn-glycerol + H2O -> a 2-acylglycerol + a fatty acid + H+  (cytosol)
   Genes: (P_littoralis_Contig620_54_2) or (P_littoralis_Contig174_30_1) or (P_littoralis_Contig174_30_1 and P_littoralis_Contig620_54_2)

3. acylglycerol lipase (RXN-7952)
   a 2-acylglycerol + H2O -> glycerol + a fatty acid + H+  (cytosol)
   Genes: (P_littoralis_Contig265_82_1) or (P_littoralis_Contig202_25_1) or (P_littoralis_Contig174_30_1) or (P_littoralis_Contig117_22_4) or (P_littoralis_Contig158_62_1) or (P_littoralis_Contig620_54_2) or (P_littoralis_Contig9_303_2) or (P_littoralis_Contig910_2_2) or (P_littoralis_Contig74_83_2) or (P_littoralis_Contig174_30_1 and P_littoralis_Contig620_54_2) or (P_littoralis_Contig795_13_13) or (P_littoralis_Contig52_111_1) or (P_littoralis_Contig3_91_1) or (P_littoralis_Contig315_55_2) or (P_littoralis_Contig327_32_1) or (P_littoralis_Contig198_21_2)

Genes: P_littoralis_Contig620_54_2, P_littoralis_Contig174_30_1, P_littoralis_Contig265_82_1, P_littoralis_Contig202_25_1, P_littoralis_Contig117_22_4, P_littoralis_Contig158_62_1, P_littoralis_Contig9_303_2, P_littoralis_Contig910_2_2, P_littoralis_Contig74_83_2, P_littoralis_Contig795_13_13, P_littoralis_Contig52_111_1, P_littoralis_Contig3_91_1, P_littoralis_Contig315_55_2, P_littoralis_Contig327_32_1, P_littoralis_Contig198_21_2, P_littoralis_Contig4_312_1, P_littoralis_Contig491_23_4, P_littoralis_Contig328_48_1, P_littoralis_Contig358_60_11, P_littoralis_Contig35_67_4, P_littoralis_Contig489_28_2, P_littoralis_Contig281_40_1, P_littoralis_Contig165_102_1, P_littoralis_Contig766_29_3, P_littoralis_Contig10_24_1, P_littoralis_Contig40_106_3, P_littoralis_Contig449_18_1, P_littoralis_Contig360_65_1